# Vesicle trafficking > ER export trafficking > Coat protein II (COPII) coatomer machinery > coat protein complex > scaffolding component Sec13

Organism: Vanilla planifolia
Source: MapMan bin assignment (PLAZA 5.0)

Genes assigned to this bin (2):
- HPP92_006136
- HPP92_007979

Identifier: 22.1.1.1.1
Parent bin: Vesicle trafficking > ER export trafficking > Coat protein II (COPII) coatomer machinery > coat protein complex
